One subsystem of EMBL GEMs Streptomyces canus DSM 40275, a genome-scale metabolic model of Streptomyces canus DSM 40275: 42 reactions and 31 genes.
The model file names no subsystems; reactions are grouped by the subsystem or pathway that their identifiers have in BiGG, VMH, KEGG or MetaCyc, so a group may be only a fragment of its pathway.

1. 4 aminobutyrate reversible transport in via proton symport
   4-Aminobutanoate [extracellular space] + H+ [extracellular space] ⇌ 4-Aminobutanoate [cytosol] + H+ [cytosol]
   Genes: WP_062043442.1 or WP_062045260.1

2. Acetaldehyde reversible transport
   Acetaldehyde [extracellular space] ⇌ Acetaldehyde [cytosol]
   Genes: none (spontaneous)

3. N-acetylneuraminate proton symport
   N-Acetylneuraminate [extracellular space] + H+ [extracellular space] → N-Acetylneuraminate [cytosol] + H+ [cytosol]
   Genes: WP_062052191.1

4. L alanine reversible transport via proton symport
   L-Alanine [extracellular space] + H+ [extracellular space] ⇌ L-Alanine [cytosol] + H+ [cytosol]
   Genes: WP_079162757.1

5. L arganine reversible transport via proton symport
   L-Arginine [extracellular space] + H+ [extracellular space] → L-Arginine [cytosol] + H+ [cytosol]
   Genes: WP_062036153.1

6. ARGtiDF
   L-Arginine [extracellular space] ⇌ L-Arginine [cytosol]
   Genes: WP_062045002.1

7. Aspartate transport via proton symport (2 H)
   L-Aspartate [extracellular space] + 2 H+ [extracellular space] → L-Aspartate [cytosol] + 2 H+ [cytosol]
   Genes: WP_062051017.1

8. Benzoate transport (diffusion)
   Benzoate [extracellular space] ⇌ Benzoate [cytosol]
   Genes: none (spontaneous)

9. CAATPS
   ATP [cytosol] + 2 Calcium [cytosol] + H2O [cytosol] → ADP [cytosol] + Phosphate [cytosol] + 2 Calcium [extracellular space] + H+ [extracellular space]
   Genes: WP_062043091.1

10. CO2 transporter via diffusion
   CO2 [extracellular space] ⇌ CO2 [cytosol]
   Genes: none (spontaneous)

11. Deoxyadenosine transport in via proton symport
   Deoxyadenosine [extracellular space] + H+ [extracellular space] → Deoxyadenosine [cytosol] + H+ [cytosol]
   Genes: WP_062041997.1

12. D lactate transport via proton symport
   H+ [extracellular space] + D-Lactate [extracellular space] ⇌ H+ [cytosol] + D-Lactate [cytosol]
   Genes: WP_062043828.1

13. Fumarate transport via proton symport (2 H)
   Fumarate [extracellular space] + 2 H+ [extracellular space] → Fumarate [cytosol] + 2 H+ [cytosol]
   Genes: WP_062051017.1

14. D-glucose transport in via proton symport
   D-Glucose [extracellular space] + H+ [extracellular space] → D-Glucose [cytosol] + H+ [cytosol]
   Genes: WP_062045765.1

15. Glyceraldehyde facilitated diffusion
   D-Glyceraldehyde [extracellular space] ⇌ D-Glyceraldehyde [cytosol]
   Genes: WP_062044894.1

16. Glycolate transport via proton symport, reversible
   Glycolate [extracellular space] + H+ [extracellular space] ⇌ Glycolate [cytosol] + H+ [cytosol]
   Genes: WP_062043828.1

17. Glycerol transport via channel
   Glycerol [cytosol] ⇌ Glycerol [extracellular space]
   Genes: WP_062044894.1

18. Glycine reversible transport via proton symport
   Glycine [extracellular space] + H+ [extracellular space] ⇌ Glycine [cytosol] + H+ [cytosol]
   Genes: WP_079162757.1

19. Guanosine transport in via proton symport
   Guanosine [extracellular space] + H+ [extracellular space] → Guanosine [cytosol] + H+ [cytosol]
   Genes: WP_062041997.1

20. Guanine reversible transport via proton symport
   Guanine [extracellular space] + H+ [extracellular space] → Guanine [cytosol] + H+ [cytosol]
   Genes: WP_062038603.1

21. H2O transport via diffusion
   H2O [extracellular space] ⇌ H2O [cytosol]
   Genes: WP_062046619.1 (can also be spontaneous)

22. H2St
   Hydrogen sulfide [extracellular space] ⇌ Hydrogen sulfide [cytosol]
   Genes: none (spontaneous)

23. Hypoxanthine reversible transport via proton symport
   H+ [extracellular space] + Hypoxanthine [extracellular space] → H+ [cytosol] + Hypoxanthine [cytosol]
   Genes: WP_062038603.1

24. Potassium reversible transport  via proton symport
   H+ [extracellular space] + Potassium [extracellular space] → H+ [cytosol] + Potassium [cytosol]
   Genes: WP_062044517.1 or WP_062049235.1

25. L lactate reversible transport via proton symport
   H+ [extracellular space] + L-Lactate [extracellular space] ⇌ H+ [cytosol] + L-Lactate [cytosol]
   Genes: WP_062043828.1 or WP_062044911.1

26. LYStiDF
   L-Lysine [extracellular space] ⇌ L-Lysine [cytosol]
   Genes: WP_062045002.1

27. Malate transport via proton symport (2 H)
   2 H+ [extracellular space] + L-Malate [extracellular space] → 2 H+ [cytosol] + L-Malate [cytosol]
   Genes: WP_062051017.1

28. Sodium proton antiporter  HNA is 11
   Sodium [cytosol] + H+ [extracellular space] → H+ [cytosol] + Sodium [extracellular space]
   Genes: WP_062040134.1 or WP_062040164.1 or WP_062046139.1 or WP_062047135.1 or WP_062050215.1

29. Ammonia reversible transport
   Ammonium [extracellular space] ⇌ Ammonium [cytosol]
   Genes: WP_062043208.1 (can also be spontaneous)

30. NMN permease
   NMN [extracellular space] → NMN [cytosol]
   Genes: WP_062044973.1

31. NO transport (diffusion)
   Nitric oxide [extracellular space] ⇌ Nitric oxide [cytosol]

32. O2 transport  diffusion
   O2 [extracellular space] ⇌ O2 [cytosol]
   Genes: none (spontaneous)

33. Ornithine transport via diffusion
   Ornithine [extracellular space] ⇌ Ornithine [cytosol]
   Genes: WP_062045002.1

34. Phosphate reversible transport via symport
   H+ [extracellular space] + Phosphate [extracellular space] ⇌ H+ [cytosol] + Phosphate [cytosol]
   Genes: WP_062051868.1

35. Pantothenate reversible transport via proton symport
   H+ [extracellular space] + (R)-Pantothenate [extracellular space] ⇌ H+ [cytosol] + (R)-Pantothenate [cytosol]
   Genes: WP_062038789.1

36. L proline reversible transport via proton symport
   H+ [extracellular space] + L-Proline [extracellular space] ⇌ H+ [cytosol] + L-Proline [cytosol]
   Genes: WP_062042402.1 or WP_062046230.1 or WP_062050910.1

37. Pyruvate transport in via proton symport
   H+ [extracellular space] + Pyruvate [extracellular space] ⇌ H+ [cytosol] + Pyruvate [cytosol]
   Genes: WP_062044911.1

38. Spermidine transport out via proton antiport
   Spermidine [cytosol] + H+ [extracellular space] → H+ [cytosol] + Spermidine [extracellular space]
   Genes: WP_062052374.1

39. Succinate transport via proton symport (2 H)
   2 H+ [extracellular space] + Succinate [extracellular space] → 2 H+ [cytosol] + Succinate [cytosol]
   Genes: WP_062051017.1

40. Succinate transport via proton symport
   H+ [extracellular space] + Succinate [extracellular space] ⇌ H+ [cytosol] + Succinate [cytosol]
   Genes: WP_062045904.1 or WP_062051017.1

41. Urea transport via facilitate diffusion
   Urea [extracellular space] ⇌ Urea [cytosol]
   Genes: WP_062044894.1

42. Xanthosine transport in via proton symport
   H+ [extracellular space] + Xanthosine [extracellular space] ⇌ H+ [cytosol] + Xanthosine [cytosol]
   Genes: WP_062041997.1

Subsystem: Transport, extracellular